N(7)-methylguanine-tRNA biosynthesis in Aquariibacter albus

Class: tRNA modification. Proteins placed by automatic annotation (unreviewed entries).

Member: tRNA (guanine(46)-N(7))-methyltransferase (EC 2.1.1.33). Genes: trmB (H4F90_10980, A0A839HVH3)
  guanosine(46) in tRNA + S-adenosyl-L-methionine = N(7)-methylguanosine(46) in tRNA + S-adenosyl-L-homocysteine [RHEA:42708]
